Proline biosynthesis in Halopiger xanaduensis SH-6

Genome GCF_000217715.1 (Euryarchaeota); 1 of 4 orthologous groups present.

- OCDMu, Ornithine cyclodeaminase (COG2423; EC 4.3.1.12): HALXA_RS04510 (WP_013879134.1, 331 aa), HALXA_RS08985 (WP_013880024.1, 332 aa)
Not found in this genome: ProB (COG0263), ProA (COG0014), ProC (COG0345)
